One subsystem of EMBL GEMs Aminobacter aminovorans KCTC 2477, a genome-scale metabolic model of Aminobacter aminovorans KCTC 2477: 3 reactions and 2 genes.
The model file names no subsystems; reactions are grouped by the subsystem or pathway that their identifiers have in BiGG, VMH, KEGG or MetaCyc, so a group may be only a fragment of its pathway.

1. ACP1 FMN, EC 3.1.3.2
   FMN + H2O -> Phosphate + Riboflavin  (cytosol)
   Genes: WP_067968279.1

2. GTP cyclohydrolase II
   GTP + 3 H2O -> Formate + 2 H+ + Diphosphate + 2 5 Diamino 6 hydroxy 4 5 phosphoribosylamino pyrimidine  (cytosol)
   Genes: WP_067964613.1

3. Diaminohydroxyphosphoribosylaminopyrimidine deaminase
   H+ + H2O + 2 5 Diamino 6 hydroxy 4 5 phosphoribosylamino pyrimidine -> 5-Amino-6-(5'-phosphoribosylamino)uracil + Ammonium  (cytosol)

Genes: WP_067968279.1, WP_067964613.1

Subsystem: Riboflavin metabolism